FMN biosynthesis in Acinetobacter suaedae

Class: Cofactor biosynthesis. Proteins placed by automatic annotation (unreviewed entries).

Sub-pathway: FMN from riboflavin (ATP route)
Step 1 of 1: riboflavin kinase (EC 2.7.1.26); FAD synthase (EC 2.7.7.2). Genes: ribF (F2A31_15520, A0A5P1UZH8)
  riboflavin + ATP = FMN + ADP + H(+) [RHEA:14357]
  FMN + ATP + H(+) = FAD + diphosphate [RHEA:17237]
